Organism: Skermanella aerolata. Proteins placed by automatic annotation (unreviewed entries).

Member: cellulose synthase (UDP-forming) (EC 2.4.1.12). Genes: SAE02_26350 (A0A512DPS4)
  [(1->4)-beta-D-glucosyl](n) + UDP-alpha-D-glucose = [(1->4)-beta-D-glucosyl](n+1) + UDP + H(+) [RHEA:19929]
Other members. Genes: SAE02_26340 (A0A512DPV0)

Pathway: bacterial cellulose biosynthesis (glycan metabolism) in Skermanella aerolata.
